L-threonine biosynthesis in Bifidobacterium leontopitheci

Class: Amino-acid biosynthesis. Proteins placed by automatic annotation (unreviewed entries).

Sub-pathway: L-threonine from L-aspartate
Step 1 of 5: aspartate kinase (EC 2.7.2.4). Genes: F7D09_1566 (A0A6I1GE88), F7D09_1567 (A0A6I1GE93)
  L-aspartate + ATP = 4-phospho-L-aspartate + ADP [RHEA:23776]
Step 3 of 5: homoserine dehydrogenase (EC 1.1.1.3). Genes: F7D09_0440 (A0A6I1GHF0)
  L-homoserine + NAD(+) = L-aspartate 4-semialdehyde + NADH + H(+) [RHEA:15757]
  L-homoserine + NADP(+) = L-aspartate 4-semialdehyde + NADPH + H(+) [RHEA:15761]
Step 4 of 5: homoserine kinase (EC 2.7.1.39). Genes: thrB (F7D09_0439, A0A6I1GHG4)
  L-homoserine + ATP = O-phospho-L-homoserine + ADP + H(+) [RHEA:13985]
